Organism: Symbiodinium pilosum. Proteins placed by automatic annotation (unreviewed entries).

Other members. Genes: hmgA (SPIL2461_LOCUS22631, A0A812Y8K4), hmgA (SPIL2461_LOCUS22630, A0A812YAI7)

Pathway: L-phenylalanine degradation (amino-acid degradation) in Symbiodinium pilosum.
